EMBL GEMs Cnuella takakiae RG1 1: Aromatic Compounds Degradation, B Ketoadipate pathway
Organism: Cnuella takakiae RG1 1
5 reactions and 1 gene.
The model file names no subsystems; reactions are grouped by the subsystem or pathway that their identifiers have in BiGG, VMH, KEGG or MetaCyc, so a group may be only a fragment of its pathway.

1. Dehydroshikimate dehydratase, EC 4.2.1.118
   3-Dehydroshikimate -> H2O + 3,4-Dihydroxybenzoate  (cytosol)

2. Protocatechuate 3 4 dioxygenase, EC 1.13.11.3
   O2 + 3,4-Dihydroxybenzoate -> 2 H+ + Cis,cis-Butadiene-1,2,4-tricarboxylate  (cytosol)

3. MUCCY kt, EC 5.5.1.2
   H+ + Cis,cis-Butadiene-1,2,4-tricarboxylate -> 4-Carboxymuconolactone  (cytosol)

4. 3-oxoadipate enol-lactone hydrolase, EC 3.1.1.24
   H2O + 5-Oxo-4,5-dihydrofuran-2-acetate -> H+ + 3-Oxoadipate  (cytosol)
   Genes: WP_073044640.1

5. 3-oxoadipate CoA-transferase, EC 2.8.3.6
   Succinyl-CoA + 3-Oxoadipate -> 3-Oxoadipyl-CoA + Succinate  (cytosol)